Propanoate degradation in Helicobacter apodemus

Class: Organic acid metabolism. Proteins placed by automatic annotation (unreviewed entries).

Member: aconitate hydratase (EC 4.2.1.3); 2-methylisocitrate dehydratase (EC 4.2.1.99). Genes: acnB (LS72_000335, A0A4U8UHI4)
  citrate = D-threo-isocitrate [RHEA:10336]
  (2S,3R)-3-hydroxybutane-1,2,3-tricarboxylate = 2-methyl-cis-aconitate + H2O [RHEA:17941]
Member: methylisocitrate lyase (EC 4.1.3.30). Genes: prpB (LS72_007775, A0A4U8UHN0)
  (2S,3R)-3-hydroxybutane-1,2,3-tricarboxylate = pyruvate + succinate [RHEA:16809]
Member: 2-methylcitrate dehydratase (EC 4.2.1.79). Genes: prpD (LS72_007765, A0A4U8UDF2)
  (2S,3S)-2-methylcitrate = 2-methyl-cis-aconitate + H2O [RHEA:17725]
